Pathway: Vitamin B6 metabolism - Chrysemys picta (western painted turtle)
KEGG pathway cpic00750
Organism: Chrysemys picta (western painted turtle) (Eukaryotes > Animals > Reptiles > Testudines)
Genes are placed on KEGG's reference pathway by orthology. The organism may not use every step.
Class: Metabolism > Metabolism of cofactors and vitamins

[Reactions]
2-Oxo-3-hydroxy-4-phosphobutanoate <=> O-Phospho-4-hydroxy-L-threonine. O-Phospho-4-hydroxy-L-threonine + 2-Oxoglutarate <=> 2-Oxo-3-hydroxy-4-phosphobutanoate + L-Glutamate (R05085, EC 2.6.1.52). Catalysed by phosphoserine aminotransferase: PSAT1 (101948049).
Pyridoxine phosphate => Pyridoxal phosphate. Pyridoxine phosphate + Oxygen <=> Hydrogen peroxide + Pyridoxal phosphate (R00278, EC 1.4.3.5). Catalysed by pyridoxamine 5'-phosphate oxidase: PNPO (101933445).
Pyridoxal => Pyridoxal phosphate. ATP + Pyridoxal <=> ADP + Pyridoxal phosphate (R00174, EC 2.7.1.35). Catalysed by pyridoxine kinase: PDXK (101936495).
Pyridoxal phosphate => Pyridoxal. Pyridoxal phosphate + H2O <=> Pyridoxal + Orthophosphate (R00173, EC 3.1.3.74). Catalysed by pyridoxal phosphate phosphatase PHOSPHO2: PHOSPHO2 (101950761).
Pyridoxal => 4-Pyridoxate. Pyridoxal + Oxygen + H2O <=> 4-Pyridoxate + Hydrogen peroxide (R01709, EC 1.2.3.1). Catalysed by aldehyde oxidase: 101949109, AOX1 (101949373).
Pyridoxine <=> Pyridoxal. Pyridoxine + Oxygen <=> Pyridoxal + Hydrogen peroxide (R01711, EC 1.4.3.5). Catalysed by pyridoxamine 5'-phosphate oxidase: PNPO.
Pyridoxine => Pyridoxine phosphate. ATP + Pyridoxine <=> ADP + Pyridoxine phosphate (R01909, EC 2.7.1.35). Catalysed by pyridoxine kinase: PDXK.
Pyridoxine phosphate => Pyridoxine. Pyridoxine + Orthophosphate <=> Pyridoxine phosphate + H2O (R01911, EC 3.1.3.74). Catalysed by pyridoxal phosphate phosphatase PHOSPHO2: PHOSPHO2.
Pyridoxamine phosphate => Pyridoxal phosphate. Pyridoxamine phosphate + H2O + Oxygen <=> Pyridoxal phosphate + Ammonia + Hydrogen peroxide (R00277, EC 1.4.3.5). Catalysed by pyridoxamine 5'-phosphate oxidase: PNPO.
Pyridoxamine <=> Pyridoxal. Pyridoxamine + H2O + Oxygen <=> Pyridoxal + Ammonia + Hydrogen peroxide (R01710, EC 1.4.3.5). Catalysed by pyridoxamine 5'-phosphate oxidase: PNPO.
Pyridoxamine => Pyridoxamine phosphate. ATP + Pyridoxamine <=> ADP + Pyridoxamine phosphate (R02493, EC 2.7.1.35). Catalysed by pyridoxine kinase: PDXK.
Pyridoxamine phosphate => Pyridoxamine. Pyridoxamine + Orthophosphate <=> Pyridoxamine phosphate + H2O (R02494, EC 3.1.3.74). Catalysed by pyridoxal phosphate phosphatase PHOSPHO2: PHOSPHO2.
